Organism: Sequoiadendron giganteum
Source: MapMan bin assignment (PLAZA 5.0)

Genes assigned to this bin (2):
- SEGI_02221
- SEGI_26353

MapMan bin: Nutrient uptake > metal homeostasis > iron > chelation-based strategy uptake > phytosiderophore biosynthesis > nicotianamine synthase
Identifier: 25.4.2.2.1.1
Parent bin: Nutrient uptake > metal homeostasis > iron > chelation-based strategy uptake > phytosiderophore biosynthesis
